MapMan bin: Protein translocation > peroxisome > importomer translocation system > receptor monoubiquitination system > ubiquitin conjugating component Pex4
Species: Chlamydomonas reinhardtii
Database: MapMan bin assignment (PLAZA 5.0)
Identifier: 23.4.1.3.1
Parent bin: Protein translocation > peroxisome > importomer translocation system > receptor monoubiquitination system

Genes assigned to this bin (1):
- CHLRE_05g240150v5 (uncharacterized protein)
